Organism: Rattus norvegicus (translated from human by orthology)
Evidence: text mining, prediction, high-throughput screens or automatic expansion of pathway diagrams; not curated as such by hand

Text-mined or predicted regulation:
1. Transcription factors without a cited paper, each regulates transcription of [this gene product]: A0A8I5ZMQ8, A6KC47, Egr1, Esr1, Foxp1, Gata3, Mitf, Prdm14, Runx1, Spi1, Tfap2c [PAZAR, DoRothEA confidence D]; Fos, Foxa1 [HOCOMOCO, PAZAR, DoRothEA confidence C]; Foxp2, Zfp263 [ReMap, DoRothEA confidence D]

Target: Arhgef10
Identifier: M0R3X3